Glycolysis in Mycobacterium celatum

Class: Carbohydrate degradation. Proteins placed by automatic annotation (unreviewed entries).

Sub-pathway: D-glyceraldehyde 3-phosphate and glycerone phosphate from D-glucose
Step 2 of 4: glucose-6-phosphate isomerase (EC 5.3.1.9). Genes: pgi (AWB95_14310, A0A1X1RPM6)
  alpha-D-glucose 6-phosphate = beta-D-fructose 6-phosphate [RHEA:11816]
Step 3 of 4: 6-phosphofructokinase (EC 2.7.1.11); tagatose-6-phosphate kinase (EC 2.7.1.144). Genes: pfkA (AWB95_05230, A0A1X1RV39)
  beta-D-fructose 6-phosphate + ATP = beta-D-fructose 1,6-bisphosphate + ADP + H(+) [RHEA:16109]
  D-tagatofuranose 6-phosphate + ATP = D-tagatofuranose 1,6-bisphosphate + ADP + H(+) [RHEA:12420]
Step 4 of 4: fructose-bisphosphate aldolase (EC 4.1.2.13). Genes: AWB95_18270 (A0A1X1RLY4)
  beta-D-fructose 1,6-bisphosphate = D-glyceraldehyde 3-phosphate + dihydroxyacetone phosphate [RHEA:14729]

Sub-pathway: D-glyceraldehyde 3-phosphate from glycerone phosphate
Step 1 of 1: triose-phosphate isomerase (EC 5.3.1.1). Genes: tpiA (AWB95_07245, A0A1X1RTC9)
  D-glyceraldehyde 3-phosphate = dihydroxyacetone phosphate [RHEA:18585]

Sub-pathway: pyruvate from D-glyceraldehyde 3-phosphate
Step 2 of 5: phosphoglycerate kinase (EC 2.7.2.3). Genes: pgk (AWB95_07250, A0A1X1RT15)
  (2R)-3-phosphoglycerate + ATP = (2R)-3-phospho-glyceroyl phosphate + ADP [RHEA:14801]
Step 3 of 5: phosphoglycerate mutase (2,3-diphosphoglycerate-dependent) (EC 5.4.2.11); phosphoglycerate mutase (2,3-diphosphoglycerate-independent) (EC 5.4.2.12). Genes: gpmA (AWB95_17160, A0A1X1RMU7)
  (2R)-2-phosphoglycerate = (2R)-3-phosphoglycerate [RHEA:15901]
Step 4 of 5: phosphopyruvate hydratase (EC 4.2.1.11). Genes: eno (AWB95_14670, A0A1X1RPV7)
  (2R)-2-phosphoglycerate = phosphoenolpyruvate + H2O [RHEA:10164]
Step 5 of 5: pyruvate kinase (EC 2.7.1.40). Genes: AWB95_03915 (A0A1X1RVI2)
  pyruvate + ATP = phosphoenolpyruvate + ADP + H(+) [RHEA:18157]

Not placed at a step:
Other members. Genes: AWB95_14990 (A0A1X1RNZ8)
